AGORA2 Bifidobacterium longum ERR2221141: Exchange/demand reaction
Organism: Bifidobacterium longum ERR2221141
167 reactions and 104 genes.

- ATP + H2O => ADP + H+ + phosphate in the cytosol. Demand for ATP, Cytosolic, no gene assigned.
- => DNA replication in the cytosol. DNA replication, encoded by ERR2221141.contigs.RAST.CDS.109 and ERR2221141.contigs.RAST.CDS.878 and ERR2221141.contigs.RAST.CDS.393 and ERR2221141.contigs.RAST.CDS.1507 and ERR2221141.contigs.RAST.CDS.1363 and unknown genes and ERR2221141.contigs.RAST.CDS.1226 and ERR2221141.contigs.RAST.CDS.1368 and ERR2221141.contigs.RAST.CDS.1521 and ERR2221141.contigs.RAST.CDS.398 and ERR2221141.contigs.RAST.CDS.1868 and ERR2221141.contigs.RAST.CDS.334 and ERR2221141.contigs.RAST.CDS.1369 and (ERR2221141.contigs.RAST.CDS.723 or ERR2221141.contigs.RAST.CDS.464 or ERR2221141.contigs.RAST.CDS.1581) and ERR2221141.contigs.RAST.CDS.795 and unknown gene and ERR2221141.contigs.RAST.CDS.1523 and ERR2221141.contigs.RAST.CDS.1365 and ERR2221141.contigs.RAST.CDS.169 and ERR2221141.contigs.RAST.CDS.335 and ERR2221141.contigs.RAST.CDS.957 and unknown gene.
- => Protein biosynthesis in the cytosol. Protein biosynthesis, encoded by unknown gene and ERR2221141.contigs.RAST.CDS.641 and ERR2221141.contigs.RAST.CDS.274 and ERR2221141.contigs.RAST.CDS.281 and ERR2221141.contigs.RAST.CDS.286 and ERR2221141.contigs.RAST.CDS.235 and ERR2221141.contigs.RAST.CDS.231 and ERR2221141.contigs.RAST.CDS.330 and ERR2221141.contigs.RAST.CDS.261 and ERR2221141.contigs.RAST.CDS.294 and ERR2221141.contigs.RAST.CDS.1535 and ERR2221141.contigs.RAST.CDS.270 and ERR2221141.contigs.RAST.CDS.272 and ERR2221141.contigs.RAST.CDS.1957 and ERR2221141.contigs.RAST.CDS.1409 and ERR2221141.contigs.RAST.CDS.1728 and ERR2221141.contigs.RAST.CDS.916 and ERR2221141.contigs.RAST.CDS.1594 and ERR2221141.contigs.RAST.CDS.1582 and ERR2221141.contigs.RAST.CDS.47 and ERR2221141.contigs.RAST.CDS.279 and ERR2221141.contigs.RAST.CDS.671 and ERR2221141.contigs.RAST.CDS.1184 and ERR2221141.contigs.RAST.CDS.1974 and ERR2221141.contigs.RAST.CDS.278 and ERR2221141.contigs.RAST.CDS.273 and ERR2221141.contigs.RAST.CDS.268 and ERR2221141.contigs.RAST.CDS.269 and ERR2221141.contigs.RAST.CDS.39 and ERR2221141.contigs.RAST.CDS.1703 and unknown gene and ERR2221141.contigs.RAST.CDS.275 and ERR2221141.contigs.RAST.CDS.61 and unknown gene and ERR2221141.contigs.RAST.CDS.1699 and ERR2221141.contigs.RAST.CDS.283 and ERR2221141.contigs.RAST.CDS.266 and ERR2221141.contigs.RAST.CDS.329 and ERR2221141.contigs.RAST.CDS.267 and ERR2221141.contigs.RAST.CDS.1592 and ERR2221141.contigs.RAST.CDS.1222 and ERR2221141.contigs.RAST.CDS.1956 and ERR2221141.contigs.RAST.CDS.276 and ERR2221141.contigs.RAST.CDS.959 and ERR2221141.contigs.RAST.CDS.1917 and ERR2221141.contigs.RAST.CDS.601 and ERR2221141.contigs.RAST.CDS.1217 and ERR2221141.contigs.RAST.CDS.121 and unknown gene and ERR2221141.contigs.RAST.CDS.282 and (ERR2221141.contigs.RAST.CDS.758 or ERR2221141.contigs.RAST.CDS.1593) and ERR2221141.contigs.RAST.CDS.46 and unknown gene and ERR2221141.contigs.RAST.CDS.277 and ERR2221141.contigs.RAST.CDS.284 and ERR2221141.contigs.RAST.CDS.1580 and ERR2221141.contigs.RAST.CDS.104 and ERR2221141.contigs.RAST.CDS.790 and ERR2221141.contigs.RAST.CDS.703 and ERR2221141.contigs.RAST.CDS.1583 and ERR2221141.contigs.RAST.CDS.915 and ERR2221141.contigs.RAST.CDS.291 and ERR2221141.contigs.RAST.CDS.271 and ERR2221141.contigs.RAST.CDS.285 and ERR2221141.contigs.RAST.CDS.1604 and ERR2221141.contigs.RAST.CDS.290 and ERR2221141.contigs.RAST.CDS.1711 and ERR2221141.contigs.RAST.CDS.247 and ERR2221141.contigs.RAST.CDS.624 and ERR2221141.contigs.RAST.CDS.1362 and ERR2221141.contigs.RAST.CDS.1019 and ERR2221141.contigs.RAST.CDS.260 and ERR2221141.contigs.RAST.CDS.292 and ERR2221141.contigs.RAST.CDS.280 and ERR2221141.contigs.RAST.CDS.236 and ERR2221141.contigs.RAST.CDS.1918 and ERR2221141.contigs.RAST.CDS.1674.
- => RNA transcription in the cytosol. RNA transcription, encoded by ERR2221141.contigs.RAST.CDS.1805 and unknown gene and ERR2221141.contigs.RAST.CDS.1361 and ERR2221141.contigs.RAST.CDS.1710 and ERR2221141.contigs.RAST.CDS.1677 and ERR2221141.contigs.RAST.CDS.1350 and unknown genes and ERR2221141.contigs.RAST.CDS.303 and ERR2221141.contigs.RAST.CDS.1804 and ERR2221141.contigs.RAST.CDS.1801 and ERR2221141.contigs.RAST.CDS.293 and ERR2221141.contigs.RAST.CDS.392.
Boundary reactions, cytosol, leaves the system: 4-Hydroxy-benzyl alcohol; 5-deoxyribose; 5-Methylthio-D-ribose; glycolaldehyde; Menaquinol 7; Menaquinol 8.
Boundary reactions, cytosol, both ways: 4,5-dihydroxy-2,3-pentanedione; Produced biomass; Peptidoglycan polymer (n-1 subunits); 5,6-Dimethylbenzimidazole.
Boundary reactions, extracellular space, both ways: (S)-propane-1,2-diol; meso-2,6-Diaminoheptanedioate; 4-Aminobutanoate; 4-Aminobenzoate; 5-Methyltetrahydrofolate; chenodeoxycholate; lithocholate; taurolithocholate; glycolithocholate; Glycodeoxycholic Acid; Valeric Acid; Acetate; Acetaldehyde; N-acetyl-D-glucosamine; Adenine; Adenosylcobalamin; L-alanine; L-alanyl-L-aspartate; L-alanyl-L-glutamine; L-alanyl-L-glutamate; L-alanylglycine; L-alanyl-L-histidine; L-alanyl-L-leucine; L-alanyl-L-threonine; L-arabinose; Larch arabinogalactan; Arabinotriose; Arbutin; L-aspartate; Biotin; n-butylamine; calcium(2+); Cob(I)alamin; Cadmium; L-cysteinylglycine; Cholate; Chloride; Carbon dioxide; Co2+; Cu2+; L-cysteine; deoxycholic acid; Dextrin; glycochenodeoxycholate; Dimethylamine; 2-deoxy-D-ribose; Ethanol; Fe2+; Fe3+; Folate; Formate; D-Fructose; Fumarate; D-Galactose; D-Galactosamine; galactitol; D-Glucosamine; glycocholate; D-glucose; D-glucuronate; L-glutamate; Glycine; Glycyl-L-asparagine; Glycyl-L-aspartate; Glycerol; Gly-Cys; Glycyl-L-glutamine; Glycyl-L-glutamate; Glycylleucine; Glycyl-L-methionine; Glycylphenylalanine; Glycylproline; Glycyl-L-tyrosine; Guanine; proton; Water; Hg2+; L-histidine; Hypoxanthine; L-isoleucine; Isomaltose, Brachiose; potassium; Kestose (2 fru, 1 glc inulin-type fructo-oligosaccharide); Kestopentaose (4 fru, 1 glc inulin-type fructo-oligosaccharide); Kestotetraose (3 fru, 1 glc inulin-type fructo-oligosaccharide); L-lactate; Lactose; L-leucine; L-lysine; Maltose; Maltohexaose; maltotriose; D-Mannose; mannotriose (beta-1,4); Melibiose; D-Methionine; L-methionine; L-methionyl-L-alanine; L-methionine-R-sulfoxide; L-Methionine Sulfoxide; magnesium; Mn2+; D-Mannitol; Menaquinone 7; Menaquinone 8; Sodium; Nicotinate; Ammonium; Nitrate; L-Norvaline; O2; octadecanoate (n-C18:0); Orotate; Lead; 2-phenylethanamine; L-phenylalanine; Protoheme; hydrogenphosphate; (R)-Pantothenate; Diphosphate; L-proline; Pyridoxamine; Pyridoxal; Pyridoxine; Raffinose; D-ribose; Riboflavin; L-Rhamnose; Salicin; D-glucitol; L-serine; sulfate; Spermidine; Stachyose; Succinate; Sucrose; Taurine; taurocholate; taurochenodeoxycholate; Taurodeoxycholic acid; 5,6,7,8-Tetrahydrofolate; Thiamin; L-threonine; Trehalose; L-tryptophan; D-Turanose; L-tyrosine; Urea; L-valine; Xanthine.
Boundary reactions, extracellular space, both ways: aldehydo-D-xylose; Xylooligosaccharide, xylotetraose; Zinc.